Protein ubiquitination in Grus americana

Class: Protein modification. Proteins placed by automatic annotation (unreviewed entries).

Member: small monomeric GTPase (EC 3.6.5.2). Genes: Rab40c (GRUAME_R03553, A0A850T5U6), Rab40b (GRUAME_R06707, A0A850U719)
  GTP + H2O = GDP + phosphate + H(+) [RHEA:19669]
Member: non-specific serine/threonine protein kinase (EC 2.7.11.1). Genes: Dcaf1 (GRUAME_R03477, A0A850TU91)
  L-threonyl-[protein] + ATP = O-phospho-L-threonyl-[protein] + ADP + H(+) [RHEA:46608]
  L-seryl-[protein] + ATP = O-phospho-L-seryl-[protein] + ADP + H(+) [RHEA:17989]
Other members. Genes: Wwp2 (GRUAME_R04479, A0A850T2U0), Dtx4 (GRUAME_R03211, A0A850T5N4), Mkrn1_0 (GRUAME_R03249, A0A850T8I9), Klhl3 (GRUAME_R04634, A0A850T9J5), Ltn1_1 (GRUAME_R09670, A0A850TBF0), Siah1 (GRUAME_R14220, A0A850TD02), Fbxo32 (GRUAME_R02148, A0A850TDX2), Wsb1 (GRUAME_R12226, A0A850TEU2), Asb10 (GRUAME_R13126, A0A850TEX5), Rbck1 (GRUAME_R12884, A0A850TF14), Spop (GRUAME_R08269, A0A850TFZ5), Asb15 (GRUAME_R03665, A0A850THK0), Ltn1_0 (GRUAME_R09669, A0A850THK4), Rnf114 (GRUAME_R05300, A0A850THR6), Klhl17 (GRUAME_R02024, A0A850TI22), Asb4 (GRUAME_R06512, A0A850TIG0), Smurf1 (GRUAME_R00159, A0A850TJ54), Rad18 (GRUAME_R11733, A0A850TJT3), Rnf20 (GRUAME_R11214, A0A850TJY4), Mylip (GRUAME_R08362, A0A850TK26), Fbxo31 (GRUAME_R07295, A0A850TKP9), Asb1 (GRUAME_R07672, A0A850TKX3), Siah3 (GRUAME_R12420, A0A850TL06), Fbxo5 (GRUAME_R05085, A0A850TLF0), Socs7 (GRUAME_R13720, A0A850TMD3), Nedd4 (GRUAME_R01135, A0A850TMD4), Hectd1 (GRUAME_R04073, A0A850TMP4), Rnf2 (GRUAME_R05474, A0A850TMZ3), Znrf3 (GRUAME_R00877, A0A850TN55), Cish (GRUAME_R12843, A0A850TN96), Asb18 (GRUAME_R08514, A0A850TNP9), March4 (GRUAME_R10387, A0A850TP16), Asb13 (GRUAME_R10078, A0A850TQ04), Cbll1 (GRUAME_R11955, A0A850TQB5), Mib1 (GRUAME_R01060, A0A850TQU8), Rnf152 (GRUAME_R01181, A0A850TR45), Rnf182_0 (GRUAME_R00209, A0A850TRC0), Neurl2 (GRUAME_R00107, A0A850TRK5), Trip12 (GRUAME_R02808, A0A850TRX5), Sh3rf3 (GRUAME_R07815, A0A850TT28), Rnf146 (GRUAME_R08237, A0A850TTS1), Dcaf13 (GRUAME_R13681, A0A850TUB8), Anapc16 (GRUAME_R05573, A0A850TUK0), Ubac1 (GRUAME_R13277, A0A850TUZ9), Socs3 (GRUAME_R11505, A0A850TV22), Socs6 (GRUAME_R14181, A0A850TV49), Asb9 (GRUAME_R06266, A0A850TV61), Asb14 (GRUAME_R05225, A0A850TVB4), Asb11 (GRUAME_R06269, A0A850TVB6), Socs1_0 (GRUAME_R08024, A0A850TVM5), March11 (GRUAME_R12619, A0A850TX60), Klhl36 (GRUAME_R13864, A0A850TY53), Dtx2 (GRUAME_R01865, A0A850TZD2), Cbl (GRUAME_R06021, A0A850TZH6), Dtx1 (GRUAME_R03556, A0A850TZU1), Rnf185 (GRUAME_R13231, A0A850U059), Spsb1 (GRUAME_R11722, A0A850U075), Socs4 (GRUAME_R10847, A0A850U0P9), Cblb (GRUAME_R12890, A0A850U0V0), Klhl25 (GRUAME_R04537, A0A850U1H5), Tiparp (GRUAME_R07242, A0A850U1K7), Wwp1_1 (GRUAME_R04123, A0A850U211), Wsb2 (GRUAME_R01290, A0A850U372), Uhrf1 (GRUAME_R03466, A0A850U401), Anapc2 (GRUAME_R04442, A0A850U429), Dtx3l_0 (GRUAME_R12964, A0A850U4E1), Klhl21 (GRUAME_R13662, A0A850U4H4), Mib2 (GRUAME_R12364, A0A850U4R7), Uba6 (GRUAME_R08896, A0A850U4W5), Asb12 (GRUAME_R04946, A0A850U4Z0), Dtx3l_1 (GRUAME_R06664, A0A850U5P5), Siah2 (GRUAME_R00934, A0A850U5W0), Nedd4l (GRUAME_R02424, A0A850U624), Fbxo25 (GRUAME_R02475, A0A850U6D6), Asb3 (GRUAME_R07577, A0A850U6S6), Socs5 (GRUAME_R05068, A0A850U753), Ddb1_1 (GRUAME_R15485, A0A850U756), Spsb3 (GRUAME_R03021, A0A850U7R2), Klhl22 (GRUAME_R06293, A0A850U7W9), Rnf43 (GRUAME_R01900, A0A850U7X6), Spsb4 (GRUAME_R09336, A0A850U8L5), Rnf182_2 (GRUAME_R12264, A0A850U9M6), Rnf166 (GRUAME_R00470, A0A850UA80), Kctd21 (GRUAME_R11887, A0A850UA99), Rnf182_1 (GRUAME_R09879, A0A850UAU5), Cul2 (GRUAME_R06711, A0A850UCN6), Asb6 (GRUAME_R03328, A0A850UCS8), Rnf2a (GRUAME_R01188, A0A850UCU4), Rnf138 (GRUAME_R12542, A0A850UCX8), Asb2 (GRUAME_R00897, A0A850UEU2)
